Organism: Actinobacillus delphinicola. Proteins placed by automatic annotation (unreviewed entries).

Sub-pathway: ADP-L-glycero-beta-D-manno-heptose from D-glycero-beta-D-manno-heptose 7-phosphate
Step 3 of 4: D-glycero-beta-D-manno-heptose 1-phosphate adenylyltransferase (EC 2.7.7.70); D-glycero-beta-D-manno-heptose-7-phosphate kinase (EC 2.7.1.167). Genes: hldE (NCTC12871_01672, A0A448TW47)
  D-glycero-beta-D-manno-heptose 1-phosphate + ATP + H(+) = ADP-D-glycero-beta-D-manno-heptose + diphosphate [RHEA:27465]
  D-glycero-beta-D-manno-heptose 7-phosphate + ATP = D-glycero-beta-D-manno-heptose 1,7-bisphosphate + ADP + H(+) [RHEA:27473]
Step 4 of 4: ADP-glyceromanno-heptose 6-epimerase (EC 5.1.3.20). Genes: rfaD (NCTC12871_00960, A0A448TUM8)
  ADP-D-glycero-beta-D-manno-heptose = ADP-L-glycero-beta-D-manno-heptose [RHEA:17577]

Pathway: ADP-L-glycero-beta-D-manno-heptose biosynthesis (nucleotide-sugar biosynthesis) in Actinobacillus delphinicola.
